A KEGG organism pathway
Organism: Thalassomonas actiniarum (Prokaryotes > Bacteria > other Gammaproteobacteria > Thalassomonas)
Projected from a reference pathway through KEGG orthologs, so not all of it need apply to this organism.

Genes
* mutS (SG35_005220): DNA mismatch repair protein MutS [K03555]
* mutL (SG35_002230): DNA mismatch repair endonuclease MutL [K03572]
* mutH (SG35_006935): DNA mismatch repair endonuclease MutH [K03573]
* uvrD (SG35_027920): DNA helicase II [K03657; EC 5.6.2.4]
* sbcB (SG35_015505): exodeoxyribonuclease I [K01141; EC 3.1.11.1]
* xseA (SG35_004405): exodeoxyribonuclease VII large subunit [K03601; EC 3.1.11.6]
* SG35_005650: exodeoxyribonuclease VII small subunit [K03602; EC 3.1.11.6]
* recJ (SG35_004975): single-stranded-DNA-specific exonuclease RecJ [K07462; EC 3.1.-.-]
* ssb (SG35_002690): single-stranded DNA-binding protein [K03111]
* dnaE (SG35_020540): DNA polymerase III subunit alpha [K02337; EC 2.7.7.7]
* dnaN (SG35_000010): DNA polymerase III subunit beta [K02338; EC 2.7.7.7]
* dnaX (SG35_009815): DNA polymerase III subunit gamma/tau [K02343; EC 2.7.7.7]
* holA (SG35_008125): DNA polymerase III subunit delta [K02340; EC 2.7.7.7]
* SG35_016760: DNA polymerase III subunit [K02341; EC 2.7.7.7]
* dnaQ (SG35_018460): DNA polymerase III subunit epsilon [K02342; EC 2.7.7.7]
* SG35_002855: DNA polymerase III subunit epsilon [K02342; EC 2.7.7.7]
* SG35_008790: 3'-5' exonuclease [K02342; EC 2.7.7.7]
* SG35_025930: DNA polymerase III subunit chi [K02339; EC 2.7.7.7]
* ligA (SG35_011585): NAD-dependent DNA ligase LigA [K01972; EC 6.5.1.2]
* SG35_003310: Dam family site-specific DNA-(adenine-N6)-methyltransferase [K06223; EC 2.1.1.72]

The pathway described above: Mismatch repair - Thalassomonas actiniarum
KEGG pathway tact03430
Class: Genetic Information Processing > Replication and repair
